photorespiration

Organism: Ostreococcus lucimarinus
Source: OlucimarinusCyc enzyme list, placed on PMN pathways by enzyme name (computationally predicted pathway/genome database)

Identifier: PWY-181
Synonyms: C2 photorespiratory carbon oxidation cycle; PCO cycle
Pathway class: Photosynthesis
Linked pathways: glycolate -> glycolate and glyoxylate degradation II; hydrogen peroxide -> superoxide radicals degradation; 3-phospho-D-glycerate -> Calvin-Benson-Bassham cycle; D-ribulose-1,5-bisphosphate -> Calvin-Benson-Bassham cycle
Evidence in the reference record: computational

Summary (from the reference record of this pathway):
General Information: Rubisco (ribulose bisphosphate carboxylase/oxygenase) is a bifunctional enzyme that catalyzes both the carboxylation and oxygenation of D-ribulose-1,5-bisphosphate (RuBP). The carboxylation process is generally known as CO2 fixation (Calvin-Benson-Bassham cycle) whereas the oxygenation process is known as photorespiration (this pathway). Oxygenation of RuBP leads to the production of one molecule of 3-phospho-D-glycerate and one of 2-phosphoglycolate. The two substrates (O2 and CO2) are competitive with regard to rubisco, so that an increase in CO2 concentration inhibits oxygenation and vice versa. Another important factor influencing the rate of oxygenation is temperature. Photorespiration is enhanced by high temperature. The reasons for this are twofold: (i) as temperatures increase the solubility of CO2 diminishes more rapidly than that of O2 and (ii) the specificity factor (Ω) of Rubisco (which represents a measure of the relative specificity of CO2 with O2) decreases with increasing temperatures between 7°C and 35°C. Under conditions of low CO2 and high O2 concentrations, RuBP is oxidized to 3-phosphoglycerate and 2-phosphoglycolate. The latter cannot be used in the Calvin-Benson-Bassham cycle and, instead, is salvaged in the photorespiration pathway. This salvage pathway involves three types of organelles: chloroplasts, peroxisomes and mitochondria. The main features of this pathway include: (i) the conversion of two-carbon molecule, 2-phosphoglycolate, into glycine; (ii) the decarboxylation of two glycines, which generates serine, CO2 and NH3; and (iii) the conversion of the three-carbon serine into 3-phosphoglycerate, which re-enters the CO2 fixation Calvin-Benson-Bassham cycle. The first step of the pathway involves the dephosphorylation of 2-phosphoglycolate, which not only recycles Pi within the chloroplast but also prevents accumulation of 2-phosphoglycolate, a potent inhibitor of triose-P isomerase (EC 5.3.1.1). In its dephosphorylated form glycolate is exported to the cytoplasm where it is oxidized in the peroxisomes to glyoxylate. The hydrogen peroxide generated during this step is detoxified by catalases (see superoxide radicals degradation; [PMID 15012254]) in the peroxisome. Glyoxylate is then converted into glycine by two different enzymes: serine:glyoxylate aminotransferase (EC 2.6.1.45) and glutamate:glyoxylate aminotransferase (EC 2.6.1.4). The actual desired outcome is the conversion of glyoxylate into hydroxypyruvate, which is the other products of serine:glyoxylate aminotransferase (glyoxylate + L-serine ↔ hydroxypyruvate + glycine). Glycine is in fact converted into serine in the mitochondrion by glycine decarboxylase where it is extremely abundant. Glycine decarboxylase has four different subunit (P, H, T and L), which catalyze the transfer of a methylene group from glycine to tetrahydropteroyl mono-L-glutamate with the concomitant release of NH3 and CO2, and production of NADH. [Note: NH3, which is an extremely valuable resource, is efficiently refixed by glutamine synthetase (EC 6.3.1.2) in the chloroplast. Moreover, the release of CO2 during the formation of serine decreases the overall efficiency of photosynthesis.] The methylene group is then transferred to another glycine molecule to form serine by a serine hydroxylmetyltransferase (EC 2.1.2.1). Back in the peroxisome, serine is used to convert glyoxylate into hydroxypyruvate via serine:glyoxylate aminotransferase (EC 2.6.1.45) as mentioned above. The last of the peroxisome steps consists in the reduction of hydroxypyruvate into D-glycerate by an NADH-dependent hydroxypyruvate reductase. Glycerate is then redirected to the chloroplast where it is phosphorylated to 3-phospho-D-glycerate and reenters the Calvin cycle. The outcome of photorespiration is loss of CO2 and energy in photosynthetic cells. The biological function of photorespiration is not clear. One possibility is that photorespiration is necessary under conditions of high light intensity and low CO2 concentration (i.e. when stomata is closed under water stress) to dissipate excess ATP and reducing power from the photosynthesis light reactions, thus to prevent damage to the photosynthetic apparatus.

Reaction steps:
1. D-ribulose-1,5-bisphosphate + dioxygen => 2-phosphoglycolate + 3-phospho-D-glycerate + 2 H+ (EC 1.13.11; RXN-961)
   no enzyme is linked to this step in the database
2. H2O + 2-phosphoglycolate => glycolate + phosphate (EC 3.1.3.18; GPH-RXN)
   enzyme: phosphoglycolate phosphatase, encoded by EUGENE.0800010220, GWEUK.14.276.1, EUGENE.2000010113
3. glycolate + dioxygen => glyoxylate + hydrogen peroxide (EC 1.1.3.15; RXN-969)
   no enzyme is linked to this step in the database
4. glycine + hydroxypyruvate <=> glyoxylate + L-serine (EC 2.6.1.45; SERINE-GLYOXYLATE-AMINOTRANSFERASE-RXN)
   no enzyme is linked to this step in the database
5. H+ + hydroxypyruvate + NADH <=> D-glycerate + NAD+ (EC 1.1.1.29; GLYCERATE-DEHYDROGENASE-RXN)
   no enzyme is linked to this step in the database
6. D-glycerate + ATP => H+ + 3-phospho-D-glycerate + ADP (EC 2.7.1.31; GLY3KIN-RXN)
   enzyme: D-glycerate 3-kinase, encoded by E_GWEUK.6.320.1
7. glycine + a tetrahydrofolate + NAD+ => a 5,10-methylenetetrahydrofolate + ammonium + CO2 + NADH (EC 1.4.1.27; GCVMULTI-RXN)
   no enzyme is linked to this step in the database
   follows step 4
8. L-glutamate + glyoxylate <=> 2-oxoglutarate + glycine (EC 2.6.1.4; GLYCINE-AMINOTRANSFERASE-RXN)
   no enzyme is linked to this step in the database
   follows step 3
9. glycine + a 5,10-methylenetetrahydrofolate + H2O <=> L-serine + a tetrahydrofolate (EC 2.1.2.1; GLYOHMETRANS-RXN)
   enzyme: 5,10-methylenetetrahydrofolate:glycine hydroxymethyltransferase, encoded by EUGENE.2000010260, EUGENE.0300010097, E_GWEUK.16.48.1
   follows step 7

Genes (7): EUGENE.0800010220, GWEUK.14.276.1, EUGENE.2000010113, E_GWEUK.6.320.1, EUGENE.2000010260, EUGENE.0300010097, E_GWEUK.16.48.1
